D-alanine biosynthesis in Streptococcus peroris ATCC 700780

Class: Amino-acid biosynthesis. Proteins placed by automatic annotation (unreviewed entries).

Sub-pathway: D-alanine from L-alanine
Step 1 of 1: alanine racemase (EC 5.1.1.1). Genes: alr (HMPREF9180_1545, E8KDJ0)
  L-alanine = D-alanine [RHEA:20249]
